Taurine and hypotaurine metabolism - Rhinopithecus bieti (black snub-nosed monkey)
KEGG pathway rbb00430
Organism: Rhinopithecus bieti (black snub-nosed monkey) (Eukaryotes > Animals > Mammals > Primates)
Genes are placed on KEGG's reference pathway by orthology. The organism may not use every step.
Class: Metabolism > Metabolism of other amino acids

[Reactions]
  L-Cysteine => 3-Sulfino-L-alanine. L-Cysteine + Oxygen <=> 3-Sulfino-L-alanine (R00893, EC 1.13.11.20). Catalysed by cysteine dioxygenase: CDO1 (108540010).
  L-Cysteate => Taurine. L-Cysteate <=> Taurine + CO2 (R01682, EC 4.1.1.15, 4.1.1.29). Catalysed by glutamate decarboxylase: GAD1 (108522276), GAD2 (108528816); sulfinoalanine decarboxylase / aspartate 1-decarboxylase: GADL1 (108516557), CSAD (108521589).
  Taurine => 5-L-Glutamyl-taurine. (5-L-Glutamyl)-peptide + Taurine <=> Peptide + 5-L-Glutamyl-taurine (R01687, EC 2.3.2.2). Catalysed by gamma-glutamyltranspeptidase / glutathione hydrolase: GGT6 (108520732), GGT7 (108533859); gamma-glutamyltranspeptidase / glutathione hydrolase / leukotriene-C4 hydrolase: GGTLC2 (108524999), GGT5 (108530059).
  Taurine => Taurocholate. Choloyl-CoA + Taurine <=> CoA + Taurocholate (R03720, EC 2.3.1.65). Catalysed by bile acid-CoA:amino acid N-acyltransferase: BAAT (108537176).
  3-Sulfino-L-alanine => Hypotaurine. 3-Sulfino-L-alanine <=> Hypotaurine + CO2 (R02466, EC 4.1.1.15, 4.1.1.29). Catalysed by glutamate decarboxylase: GAD1, GAD2; sulfinoalanine decarboxylase / aspartate 1-decarboxylase: GADL1, CSAD.
  Hypotaurine => Taurine. Hypotaurine + NADPH + H+ + Oxygen <=> Taurine + NADP+ + H2O (R12959, EC 1.8.1.-). Catalysed by dimethylaniline monooxygenase (N-oxide forming) / hypotaurine monooxygenase: FMO5 (108517084), 108526232, 108526241, FMO2 (108526242), FMO1 (108526243), FMO4 (108526245).
  Cysteamine => Hypotaurine. Cysteamine + Oxygen <=> Hypotaurine (R02467, EC 1.13.11.19). Catalysed by cysteamine dioxygenase: ADO (108533154).
